# Protein homeostasis > ubiquitin-proteasome system > ubiquitin-fold protein conjugation > ubiquitin conjugation (ubiquitylation) > ubiquitin-ligase E3 activities > RING-domain E3 ligase activities > E3 ubiquitin ligase (PIR)

Organism: Erigeron canadensis
Source: MapMan bin assignment (PLAZA 5.0)

Genes assigned to this bin (5):
- ECA232G1637
- ECA233G3905
- ECA246G2931
- ECA236G3531
- ECA240G0341

Identifier: 19.2.2.1.4.3.7
Parent bin: Protein homeostasis > ubiquitin-proteasome system > ubiquitin-fold protein conjugation > ubiquitin conjugation (ubiquitylation) > ubiquitin-ligase E3 activities > RING-domain E3 ligase activities
